Carbohydrate-active enzymes of one genome, by CAZy family (locus or protein name [GenBank protein]).
Glycoside Hydrolases (GH) in 2 proteins; GlycosylTransferases (GT) in 22 proteins; Carbohydrate Esterases (CE) in 1 proteins; Carbohydrate-Binding Modules (CBM) in 1 proteins

GH23
  ACEN41_03590 [XFG27072.1]
GH23+CBM50
  ACEN41_02790 [XFG26825.1]
GT2
  ACEN41_04960 [XFG25858.1]
  ACEN41_04940 [XFG25856.1]
  ACEN41_04880 [XFG25847.1]
GT2+GT2
  ACEN41_04925 [XFG25854.1]
GT4
  ACEN41_04875 [XFG25846.1]
  ACEN41_04885 [XFG27080.1]
  ACEN41_06190 [XFG26083.1]
  ACEN41_04865 [XFG25844.1]
GT8
  ACEN41_04935 [XFG25855.1]
GT9
  ACEN41_04965 [XFG25859.1]
  ACEN41_04905 (WaaC) [XFG25851.1]
GT19
  ACEN41_00980 (LpxB) [XFG26516.1]
GT28
  ACEN41_04475 (MurG) [XFG25774.1]
GT30
  ACEN41_03025 (WaaA) [XFG26868.1]
GT32
  ACEN41_04955 [XFG25857.1]
GT42
  ACEN41_04970 [XFG25860.1]
GT51
  ACEN41_02065 [XFG26700.1]
GT66
  ACEN41_04870 [XFG25845.1]
GT107+GT107
  ACEN41_06070 [XFG26061.1]
GT119
  ACEN41_05585 [XFG25973.1]
  ACEN41_04470 (FtsW) [XFG25773.1]
GTnc
  ACEN41_05700 (PseG) [XFG25992.1]
CE11
  ACEN41_00400 (LpxC) [XFG26408.1]

This is Campylobacter bilis 63.